473024 targets
Arabidopsis lyrata, PlantRegMap

Method: promoter motif matches that lie in conserved elements or pass the FunTFBS conservation filter

Targets with a functional binding site (FunTFBS) (596):
920318, 358942, 470470, 486206, 496480, 320079, 472233, 944429, 474095, 355774, 930960, 902576, 928964, 479647, 900998, 487367, 479255, 476817, 480560, 471799, 332329, 333053, 489848, 495700, 471329,
473274, 333044, 485240, 493412, 943606, 942358, 472410, 905698, 476065, 312429, 477335, 897265, 480093, 917732, 935089, 356357, 493697, 485437, 491817, 911684, 349113, 924869, 950526, 485399, 492216,
352825, 895385, 932182, 934787, 494946, 479358, 327036, 480991, 495181, 487721, 321394, 944253, 473453, 311756, 475153, 496108, 944494, 317804, 928275, 943031, 488877, 935699, 341204, 943758, 915977,
314547, 476571, 317848, 485410, 927007, 933782, 917651, 927721, 496742, 929759, 496255, 355185, 933914, 352245, 951363, 489545, 471112, 320078, 477180, 328336, 476360, 912989, 949937, 479980, 926719,
919890, 923204, 939472, 483602, 490278, 482818, 924514, 478626, 313049, 485985, 915066, 490265, 478079, 485607, 946420, 485977, 937176, 948274, 497161, 474096, 910550, 491406, 479168, 495590, 497322,
926121, 939468, 482921, 951543, 312807, 890140, 927077, 359111, 357414, 902651, 494878, 927173, 481953, 937642, 497363, 493302, 348528, 919111, 896469, 476728, 943403, 484745, 940271, 352151, 492228,
483133, 335508, 944105, 494684, 478046, 921730, 897475, 476039, 478610, 927204, 497166, 485153, 922256, 940598, 921760, 472990, 474413, 941736, 494541, 311313, 940070, 337751, 945746, 484191, 491956,
495958, 350938, 473339, 932055, 470906, 496679, 928962, 477352, 476544, 921153, 946845, 910368, 937728, 484214, 908220, 919175, 491628, 317700, 487063, 487058, 487046, 484959, 928663, 485214, 346926,
471237, 493295, 317013, 485438, 476148, 489087, 332111, 496782, 479163, 919222, 928861, 903004, 486650, 933625, 353398, 936746, 945018, 893389, 353102, 909652, 934564, 917892, 486615, 897832, 900434,
336411, 951500, 486784, 470271, 496448, 951357, 316562, 319534, 898699, 490127, 471142, 477251, 926527, 487793, 485378, 480040, 919333, 938064, 888624, 900346, 485372, 888668, 480507, 895265, 895679,
943869, 913068, 485301, 938102, 949638, 322491, 945375, 490803, 486090, 491224, 484930, 492124, 475495, 493100, 890682, 928898, 486087, 485899, 329621, 318850, 938606, 489000, 318670, 952451, 931346,
951231, 482876, 495041, 351109, 345735, 927596, 485242, 926783, 489218, 907221, 474510, 914030, 932592, 912397, 938368, 491776, 915783, 496130, 316796, 483735, 938241, 917563, 937677, 477490, 927619,
943775, 896256, 490561, 902806, 474776, 943760, 922978, 898746, 951505, 479765, 477510, 473569, 939281, 335256, 330667, 477514, 927816, 949481, 924111, 925100, 480442, 314132, 947792, 952635, 488199,
893998, 471310, 927086, 892301, 898750, 934247, 318024, 944709, 922711, 921634, 939090, 470321, 493541, 949658, 916163, 487839, 941404, 934847, 482413, 941399, 485300, 904083, 491448, 935540, 951975,
496783, 479452, 934591, 930907, 479767, 930770, 474447, 471685, 907487, 332244, 486617, 332525, 486205, 951412, 939031, 934672, 317768, 926296, 475814, 928372, 946256, 921070, 491927, 478024, 471767,
496879, 333701, 929022, 476570, 350922, 473508, 931493, 941065, 484370, 470848, 487368, 477193, 487162, 493294, 915392, 474658, 496819, 943543, 922420, 921531, 470845, 482563, 949110, 496820, 489648,
927934, 931131, 487906, 491005, 496690, 477918, 912607, 322358, 474543, 936837, 931330, 316612, 944272, 944813, 941442, 353720, 473452, 935265, 945001, 940425, 492352, 920018, 926567, 937251, 334946,
935246, 942357, 483415, 930058, 490379, 358511, 920571, 930439, 496842, 945678, 487414, 911478, 496475, 353623, 478958, 950270, 323927, 476881, 495082, 483761, 492045, 928823, 931262, 472731, 919404,
888858, 473774, 479167, 357447, 471522, 934248, 903545, 934754, 471087, 481718, 491957, 493043, 894136, 472690, 487900, 894755, 480227, 927433, 487907, 901794, 891273, 478401, 473331, 490436, 487771,
925257, 483627, 477071, 910785, 940276, 928723, 479249, 483858, 948218, 327776, 902501, 348779, 486792, 941477, 481113, 919093, 931432, 477353, 482215, 471564, 944532, 489205, 924342, 484840, 472892,
492320, 335400, 930741, 944205, 928298, 486635, 488404, 492911, 496882, 481060, 316857, 479857, 496832, 489579, 927597, 944508, 943231, 476296, 936587, 486783, 480585, 949834, 941029, 902514, 489952,
472651, 487223, 891799, 479380, 941038, 344577, 482844, 358193, 950601, 485471, 493618, 927083, 478421, 491755, 934727, 920387, 944495, 928719, 921628, 343234, 495420, 949753, 330600, 312939, 472398,
949118, 908029, 930987, 938177, 483853, 937966, 481838, 339588, 340386, 490460, 495190, 470286, 351992, 473514, 944190, 487374, 483907, 936698, 491547, 332733, 495081, 343446, 930917, 949887, 481037,
951726, 320730, 487679, 939998, 322443, 930743, 482716, 320017, 485364, 481065, 495591, 946608, 904129, 480003, 478176, 949197, 494201, 491722, 479722, 491288, 932140

Targets with a motif in a conserved element (1283):
330015, 921163, 484422, 489689, 920143, 917064, 919108, 911029, 485427, 928461, 922937, 938800, 489043, 313324, 328749, 352174, 913657, 489362, 922245, 941921, 949747, 941243, 314163, 894063, 938238,
473228, 476748, 926759, 486318, 492304, 324032, 483012, 487428, 470081, 932499, 480928, 926998, 492396, 340150, 908864, 330049, 488483, 921894, 951257, 493019, 494602, 899936, 479611, 480677, 488629,
939859, 937828, 476797, 485313, 934168, 938326, 476340, 312970, 475014, 916303, 890983, 923800, 472396, 477291, 475678, 935057, 939440, 329212, 487652, 933824, 479345, 935473, 486924, 313859, 951204,
920561, 480488, 929959, 942697, 497343, 324444, 899069, 326738, 317456, 489420, 345758, 478464, 482913, 943471, 924973, 946602, 495843, 476192, 927852, 922996, 471432, 471351, 482933, 484042, 905913,
478525, 322384, 941278, 480865, 483630, 938261, 944165, 481178, 929965, 480553, 484968, 497373, 330455, 471471, 495568, 497165, 332615, 497264, 489466, 949403, 935632, 897155, 489963, 482064, 931886,
480392, 324943, 476912, 345494, 483412, 474340, 345267, 935928, 330484, 318716, 482339, 314093, 342502, 338529, 887923, 482640, 490285, 484143, 316927, 897900, 937893, 488788, 923636, 920844, 908147,
925710, 493193, 319606, 478268, 333180, 326991, 334826, 492004, 327351, 905653, 939340, 939075, 322382, 922640, 899731, 490158, 487477, 358267, 470088, 317971, 482542, 491683, 902826, 492111, 487244,
892520, 491772, 476765, 492272, 473812, 354635, 336321, 492315, 321280, 944404, 329817, 470295, 473321, 911260, 488888, 471936, 312030, 943995, 938877, 923155, 895553, 474944, 492088, 926777, 893517,
470539, 479428, 899894, 313480, 488330, 471712, 940175, 476349, 480926, 315035, 923403, 313028, 495179, 941187, 907480, 480941, 477028, 937580, 492999, 946959, 934985, 357521, 487696, 482947, 945158,
928208, 490284, 477605, 488925, 481593, 926590, 313543, 491846, 932059, 489910, 928879, 486566, 485463, 888428, 931833, 488358, 951366, 494942, 919409, 913449, 930508, 916914, 480698, 935630, 939441,
951380, 327819, 489144, 490412, 478290, 946890, 315436, 339423, 946522, 487865, 945424, 921869, 939455, 887824, 314800, 492505, 311964, 334309, 951876, 479356, 324883, 922941, 315042, 949390, 354244,
951297, 934753, 496212, 951254, 923882, 486261, 901385, 938194, 949847, 907854, 890808, 492350, 947127, 940882, 496683, 940670, 942257, 480606, 909785, 489810, 490732, 325054, 951310, 326186, 925104,
495592, 939814, 496682, 916985, 488485, 490755, 926914, 358729, 472070, 945441, 332761, 323231, 934330, 475311, 950332, 936365, 328905, 472263, 476333, 322596, 490979, 931998, 479309, 945757, 312408,
496551, 483518, 484438, 919164, 475147, 483486, 487754, 941015, 901241, 479745, 496649, 938734, 921800, 488367, 938922, 471668, 323007, 934641, 331733, 341711, 315497, 900246, 311956, 312791, 329840,
946347, 932028, 489653, 494860, 471354, 331045, 907160, 489986, 343086, 949441, 946858, 927697, 481378, 943421, 951497, 480508, 486469, 890784, 479368, 335514, 889153, 936663, 497374, 472216, 488361,
486740, 481300, 934984, 333465, 943987, 926558, 931532, 492669, 479983, 919625, 471888, 950983, 947658, 924677, 946348, 493920, 492557, 951535, 946724, 328155, 331952, 935860, 929675, 935099, 478603,
485422, 488851, 483125, 479878, 491240, 897524, 481765, 894836, 944731, 489753, 495652, 901018, 911461, 474974, 337754, 931049, 488236, 911053, 486116, 475684, 495621, 339148, 339448, 478465, 326979,
317764, 932420, 939324, 343169, 480627, 485388, 495426, 488797, 491771, 487629, 346389, 495631, 481416, 491421, 492423, 920022, 475946, 937399, 320067, 470066, 488263, 485877, 492293, 944298, 325028,
951618, 479953, 490568, 472139, 490757, 480132, 477452, 943862, 908693, 920672, 931733, 922244, 479518, 918727, 486581, 923056, 898761, 948401, 479156, 487264, 951435, 495046, 311790, 495170, 938542,
939208, 478510, 947079, 478822, 911261, 313572, 923497, 488737, 324042, 492459, 483318, 355453, 485440, 902317, 483690, 890769, 927862, 935207, 913356, 356432, 928524, 473506, 319438, 488484, 481885,
496845, 487276, 482044, 492703, 950950, 491109, 484760, 333080, 890638, 312568, 921841, 887802, 484149, 329065, 489685, 924667, 478246, 940821, 482011, 949105, 932367, 920787, 939636, 924910, 938084,
925711, 332260, 490823, 493268, 487746, 927706, 930580, 314752, 939904, 910333, 494828, 477520, 928241, 347894, 334563, 481792, 476838, 490831, 484429, 326110, 481687, 479641, 925827, 942023, 343509,
931589, 325857, 891509, 491173, 930298, 340841, 343089, 495242, 924071, 477366, 488848, 323036, 354168, 473830, 927059, 951178, 890115, 952180, 496249, 931277, 928901, 479436, 492106, 925518, 356449,
477894, 476807, 478009, 940877, 470051, 316241, 486559, 893637, 474375, 950590, 938591, 332756, 928475, 476532, 919623, 486262, 479404, 492043, 351421, 478033, 928513, 936858, 486992, 927133, 941731,
490276, 887783, 477320, 928411, 483559, 951905, 330893, 928536, 470656, 929843, 484897, 933390, 477903, 922229, 496271, 340538, 490384, 471939, 479942, 934422, 935657, 317350, 893752, 474563, 888770,
931769, 939730, 481432, 493476, 934293, 929419, 474056, 474651, 487999, 472301, 892260, 906399, 490476, 482460, 479910, 483824, 926110, 946002, 477694, 470669, 489156, 477338, 314862, 319792, 488820,
490572, 928405, 473504, 493483, 475110, 486870, 917668, 920474, 943750, 480697, 932019, 909736, 496297, 925638, 927517, 911640, 491981, 472839, 932970, 949044, 327335, 476379, 320281, 951606, 349820,
478294, 473107, 909633, 488891, 477867, 490575, 934466, 496743, 355779, 897839, 479836, 352054, 481036, 484096, 486150, 312620, 488495, 927508, 483350, 485748, 489361, 943398, 902529, 335126, 907912,
476300, 929203, 478282, 919388, 316221, 946663, 495607, 317994, 914471, 323930, 317389, 482124, 487751, 932171, 478588, 477812, 473703, 891186, 939840, 924165, 478579, 920564, 929350, 482989, 480608,
920164, 902855, 486578, 931060, 489021, 941740, 934959, 482928, 495766, 942024, 490680, 936457, 470252, 338750, 322448, 329616, 930934, 887464, 478443, 927993, 497391, 492927, 316721, 494092, 329112,
932189, 930626, 495185, 491075, 478288, 479684, 894928, 935565, 938089, 322085, 482095, 472171, 903595, 324018, 950731, 922589, 920141, 932181, 473473, 928476, 937928, 939971, 938367, 490446, 492955,
481760, 940231, 488886, 894853, 326244, 486577, 333720, 928248, 942118, 889984, 897920, 940949, 896342, 942896, 484333, 493513, 941044, 492486, 912921, 474388, 496844, 477332, 946935, 495827, 485234,
945721, 491329, 483192, 496246, 944293, 477114, 891588, 479874, 491252, 941166, 937638, 943396, 906954, 932662, 934382, 475251, 324620, 929394, 326056, 904095, 496533, 926969, 496747, 475783, 931996,
931271, 903949, 482441, 479911, 899705, 492087, 899237, 482461, 474279, 926972, 470899, 930518, 484900, 490770, 917793, 341089, 924164, 331859, 930123, 908599, 490619, 483038, 312664, 888595, 892173,
483444, 483577, 339396, 950837, 477563, 470748, 481185, 922911, 935376, 933693, 323502, 316871, 332000, 325490, 937931, 470161, 480370, 935609, 491569, 943671, 946012, 331477, 484701, 491819, 942853,
495645, 890595, 478716, 947487, 490856, 495966, 346362, 488893, 946753, 349604, 921939, 480748, 349318, 920040, 311407, 481911, 927187, 495534, 941877, 924117, 324619, 470815, 893654, 909433, 911263,
950339, 472531, 487469, 925912, 351269, 494724, 895736, 951139, 912582, 930537, 934902, 492810, 926864, 331395, 477746, 947402, 494525, 485156, 485641, 889727, 935792, 932683, 472129, 923739, 491303,
470999, 493576, 350872, 490886, 485386, 493573, 918726, 940333, 926763, 920584, 488897, 353574, 940683, 321547, 486984, 923925, 492469, 938068, 940682, 951209, 933209, 494813, 470695, 470466, 910096,
485066, 935031, 920142, 493473, 478286, 494654, 918980, 489019, 476564, 903586, 490566, 934441, 472389, 931988, 479931, 475845, 318738, 899871, 480665, 918499, 937278, 927476, 475652, 485760, 948398,
942188, 952424, 901830, 480760, 487372, 927851, 896948, 492151, 934718, 476279, 492471, 927684, 941712, 937985, 894546, 483517, 493934, 492783, 477185, 935260, 320107, 494183, 471352, 311286, 496648,
317774, 312915, 931590, 475101, 471887, 491382, 476621, 484402, 486123, 475102, 339887, 908768, 938312, 329509, 480213, 895824, 482724, 946158, 487065, 327182, 484188, 491586, 487657, 946515, 494659,
496535, 888226, 932978, 470349, 472603, 472093, 949862, 328588, 939454, 496632, 946694, 492254, 905549, 951350, 495116, 488472, 942976, 494484, 936195, 475533, 315015, 485395, 470810, 944342, 477495,
486567, 922321, 901854, 488760, 942977, 897247, 473131, 312925, 318005, 945111, 357563, 489845, 491980, 947578, 328224, 478188, 932004, 934913, 490474, 486945, 492258, 488708, 895168, 929841, 939699,
494156, 950814, 945578, 474417, 480841, 475075, 941351, 946991, 322696, 927567, 926563, 950681, 496525, 929307, 477176, 935763, 890688, 938226, 471797, 945520, 932444, 493386, 932470, 484005, 932725,
933974, 483683, 475057, 489606, 356549, 925035, 485557, 484163, 936893, 496269, 493620, 317751, 924484, 470234, 483603, 474173, 938330, 486580, 933983, 482556, 897626, 476776, 896308, 495801, 314063,
321719, 943539, 319461, 920751, 319460, 930834, 937821, 316118, 902143, 323132, 924157, 928793, 903317, 477288, 350459, 324763, 929856, 918858, 492273, 481807, 477678, 918919, 939386, 908719, 893810,
939179, 902101, 934274, 495917, 483031, 322202, 946315, 921335, 473366, 482088, 933558, 941476, 474178, 940314, 931405, 486057, 943062, 951452, 345092, 900811, 494260, 474167, 922479, 495092, 487536,
945524, 481043, 919226, 496619, 929397, 474121, 312611, 477932, 922639, 934834, 949022, 495016, 479057, 347509, 325400, 935564, 475074, 910852, 470908, 339633, 949952, 313937, 472387, 923338, 477606,
482042, 912222, 915450, 490654, 470332, 951309, 320982, 484430, 929724, 316941, 485874, 315563, 935233, 916207, 480391, 354568, 918979, 892739, 927565, 496200, 918538, 943904, 891234, 926497, 950897,
942918, 350023, 476589, 472693, 317662, 487695, 492432, 482470, 902531, 928923, 352144, 940606, 940609, 470083, 942362, 940873, 927506, 333172, 948180, 476572, 348107, 489277, 943792, 339747, 470889,
351347, 913045, 482879, 487437, 929690, 470233, 471447, 482017, 331786, 482613, 349542, 332390, 897698, 493170, 941293, 479344, 939482, 941995, 940325, 471202, 919125, 341449, 941238, 926950, 940836,
929616, 941545, 358300, 470900, 950087, 470059, 933318, 478721
